Organism: Heliorestis convoluta. Proteins placed by automatic annotation (unreviewed entries).

Sub-pathway: 2-oxobutanoate from pyruvate
Step 1 of 3: (R)-citramalate synthase (EC 2.3.3.21). Genes: cimA (FTV88_0237, A0A5Q2MZ21)
  pyruvate + acetyl-CoA + H2O = (3R)-citramalate + CoA + H(+) [RHEA:19045]

Sub-pathway: L-isoleucine from 2-oxobutanoate
Step 1 of 4: acetolactate synthase (EC 2.2.1.6). Genes: FTV88_0232 (A0A5Q2MX83), FTV88_0230 (A0A5Q2MYG1), FTV88_1679 (A0A5Q2MYH8), FTV88_1678 (A0A5Q2MYP6)
  2 pyruvate + H(+) = (2S)-2-acetolactate + CO2 [RHEA:25249]
Step 2 of 4: ketol-acid reductoisomerase (NADP(+)) (EC 1.1.1.86); ketol-acid reductoisomerase [NAD(P)(+)] (EC 1.1.1.383). Genes: ilvC (FTV88_0231, A0A5Q2N235)
  (2R)-2,3-dihydroxy-3-methylbutanoate + NADP(+) = (2S)-2-acetolactate + NADPH + H(+) [RHEA:22068]
  (2R,3R)-2,3-dihydroxy-3-methylpentanoate + NADP(+) = (S)-2-ethyl-2-hydroxy-3-oxobutanoate + NADPH + H(+) [RHEA:13493]
Step 3 of 4: dihydroxy-acid dehydratase (EC 4.2.1.9). Genes: ilvD (FTV88_0229, A0A5Q2MVZ4)
  (2R,3R)-2,3-dihydroxy-3-methylpentanoate = (S)-3-methyl-2-oxopentanoate + H2O [RHEA:27694]
  (2R)-2,3-dihydroxy-3-methylbutanoate = 3-methyl-2-oxobutanoate + H2O [RHEA:24809]
Step 4 of 4: branched-chain-amino-acid transaminase (EC 2.6.1.42). Genes: ilvE (FTV88_0228, A0A5Q2MVW2)
  L-valine + 2-oxoglutarate = 3-methyl-2-oxobutanoate + L-glutamate [RHEA:24813]
  L-isoleucine + 2-oxoglutarate = (S)-3-methyl-2-oxopentanoate + L-glutamate [RHEA:24801]
  L-leucine + 2-oxoglutarate = 4-methyl-2-oxopentanoate + L-glutamate [RHEA:18321]

Pathway: L-isoleucine biosynthesis (amino-acid biosynthesis) in Heliorestis convoluta.
